Organism: Aquipluma nitroreducens. Proteins placed by automatic annotation (unreviewed entries).

Sub-pathway: 2-oxobutanoate from L-threonine
Step 1 of 1: threonine ammonia-lyase (EC 4.3.1.19). Genes: ilvA (AQPE_3562, A0A5K7SD42)
  L-threonine = 2-oxobutanoate + NH4(+) [RHEA:22108]

Sub-pathway: L-isoleucine from 2-oxobutanoate
Step 1 of 4: acetolactate synthase (EC 2.2.1.6). Genes: AQPE_1092 (A0A5K7S630), AQPE_1091 (A0A5K7S6G6)
  2 pyruvate + H(+) = (2S)-2-acetolactate + CO2 [RHEA:25249]
Step 2 of 4: ketol-acid reductoisomerase (NADP(+)) (EC 1.1.1.86); ketol-acid reductoisomerase [NAD(P)(+)] (EC 1.1.1.383). Genes: ilvC (AQPE_1087, A0A5K7S624)
  (2R)-2,3-dihydroxy-3-methylbutanoate + NADP(+) = (2S)-2-acetolactate + NADPH + H(+) [RHEA:22068]
  (2R,3R)-2,3-dihydroxy-3-methylpentanoate + NADP(+) = (S)-2-ethyl-2-hydroxy-3-oxobutanoate + NADPH + H(+) [RHEA:13493]
Step 3 of 4: dihydroxy-acid dehydratase (EC 4.2.1.9). Genes: ilvD (AQPE_0634, A0A5K7S4T9), ilvD (AQPE_1093, A0A5K7S5Y7)
  (2R,3R)-2,3-dihydroxy-3-methylpentanoate = (S)-3-methyl-2-oxopentanoate + H2O [RHEA:27694]
  (2R)-2,3-dihydroxy-3-methylbutanoate = 3-methyl-2-oxobutanoate + H2O [RHEA:24809]
Step 4 of 4: branched-chain-amino-acid transaminase (EC 2.6.1.42). Genes: AQPE_2610 (A0A5K7SA38)
  L-isoleucine + 2-oxoglutarate = (S)-3-methyl-2-oxopentanoate + L-glutamate [RHEA:24801]
  L-valine + 2-oxoglutarate = 3-methyl-2-oxobutanoate + L-glutamate [RHEA:24813]
  L-leucine + 2-oxoglutarate = 4-methyl-2-oxopentanoate + L-glutamate [RHEA:18321]

Pathway: L-isoleucine biosynthesis (amino-acid biosynthesis) in Aquipluma nitroreducens.
